Organism: Rattus norvegicus (translated from human by orthology)

Regulation collected from pathway and interaction resources:
1. Axin1 activates [this gene product] [HINT, HPRD, NetPath, SPIKE; PMID 22682247, 26496610, 11884395, 17318175, 11955436, 19244247, 12000790]
2. Sack1g activates [this gene product] [BioGRID, HINT, IntAct, SIGNOR; PMID 33361334, 29789297, 32707033, 33961781, 35271311]
3. Sack1h activates [this gene product] [HINT, IntAct, SIGNOR; PMID 26496610, 29789297, 32707033, 33961781, 35271311]
4. A6I1F6 activates [this gene product] [HINT, IntAct, SIGNOR; PMID 29789297, 32707033, 35271311]
5. A6JWX9 activates [this gene product] [HINT, IntAct, SIGNOR; PMID 29789297, 33961781, 35271311]
6. A6HRI9 activates [this gene product] [SIGNOR; PMID 29789297]
7. A6HSX5 activates [this gene product] [SIGNOR; PMID 29789297]
8. A6KI64 activates [this gene product] [IntAct, SIGNOR; PMID 29789297]
9. Prkaca acts on [this gene product] [PhosphoSite, iPTMnet; PMID 19860830]
10. Sack1e activates [this gene product] [SIGNOR; PMID 29789297]
11. Signalling regulators without a cited paper, each activates [this gene product]: A0A8I6B409, A6HR66, A6I6F2, Calm1, Calm2, Calm2-ps2, Cdc42, Fzd3, Ppp3ca, Ppp3cb, Ppp3r1, Wnt4, Wnt5a, Wnt6 [Wang]
12. Signalling regulators without a cited paper, each inhibits [this gene product]: Map3k1 [Wang]
13. A6JFJ9 represses transcription of [this gene product] [ExTRI, NTNU.Curated, TRRUST, DoRothEA confidence D; PMID 24407731]
14. Foxp3 regulates transcription of [this gene product] [HTRIdb; PMID 20554955]
15. Binding partners, no direction known: Crbn [HINT, IntAct; PMID 26131937, 26909574, 34489457, 35780831]; Mapt [BioGRID, HINT; PMID 7532213, 9771888]; Ocln [HPRD, SPIKE; PMID 16616143]

Target: A0A8I6GCP2
Identifier: A0A8I6GCP2